MapMan bin: Photosynthesis > photophosphorylation > photosystem I > LHC-I complex > component LHCa1
Species: Capsicum annuum
Database: MapMan bin assignment (PLAZA 5.0)
Identifier: 1.1.4.1.1
Parent bin: Photosynthesis > photophosphorylation > photosystem I > LHC-I complex

Genes assigned to this bin (2):
- CAN.G694.80
- CAN.G694.82
